1,4-dihydroxy-2-naphthoate biosynthesis in Vreelandella glaciei

Class: Quinol/quinone metabolism. Proteins placed by automatic annotation (unreviewed entries).

Sub-pathway: 1,4-dihydroxy-2-naphthoate from chorismate
Step 1 of 7: isochorismate synthase (EC 5.4.4.2). Genes: menF (HZS80_13335, A0A7Z0LU68)
  chorismate = isochorismate [RHEA:18985]
Step 2 of 7: 2-succinyl-5-enolpyruvyl-6-hydroxy-3-cyclohexene-1-carboxylic-acid synthase (EC 2.2.1.9). Genes: menD (HZS80_13330, A0A7Z0LU78)
  isochorismate + 2-oxoglutarate + H(+) = 5-enolpyruvoyl-6-hydroxy-2-succinyl-cyclohex-3-ene-1-carboxylate + CO2 [RHEA:25593]
Step 3 of 7: 2-succinyl-6-hydroxy-2,4-cyclohexadiene-1-carboxylate synthase (EC 4.2.99.20). Genes: menH (HZS80_13325, A0A7Z0LU21)
  5-enolpyruvoyl-6-hydroxy-2-succinyl-cyclohex-3-ene-1-carboxylate = (1R,6R)-6-hydroxy-2-succinyl-cyclohexa-2,4-diene-1-carboxylate + pyruvate [RHEA:25597]
Step 4 of 7: o-succinylbenzoate synthase (EC 4.2.1.113). Genes: menC (HZS80_13290, A0A7Z0RYY4)
  (1R,6R)-6-hydroxy-2-succinyl-cyclohexa-2,4-diene-1-carboxylate = 2-succinylbenzoate + H2O [RHEA:10196]
Step 6 of 7: 1,4-dihydroxy-2-naphthoyl-CoA synthase (EC 4.1.3.36). Genes: menB (HZS80_13295, A0A7Z0RYW5)
  2-succinylbenzoyl-CoA + H(+) = 1,4-dihydroxy-2-naphthoyl-CoA + H2O [RHEA:26562]
